Organism: Avicennia marina
Source: MapMan bin assignment (PLAZA 5.0)

Component CstF77/Rna14 (1):
MSTRG.5372

Component CstF64/Rna15 (2):
MSTRG.21597, MSTRG.2878

Component CstF50 (1):
MSTRG.11330

Component ESP1 (1):
MSTRG.11071

MapMan bin: RNA processing > RNA 3'-end processing > mRNA polyadenylation > Cleavage Stimulatory Factor (CstF) complex
Identifier: 16.3.1.3
Parent bin: RNA processing > RNA 3'-end processing > mRNA polyadenylation
Child terms with annotated genes: RNA processing > RNA 3'-end processing > mRNA polyadenylation > Cleavage Stimulatory Factor (CstF) complex > component CstF77/Rna14 (1); RNA processing > RNA 3'-end processing > mRNA polyadenylation > Cleavage Stimulatory Factor (CstF) complex > component CstF64/Rna15 (2); RNA processing > RNA 3'-end processing > mRNA polyadenylation > Cleavage Stimulatory Factor (CstF) complex > component CstF50 (1); RNA processing > RNA 3'-end processing > mRNA polyadenylation > Cleavage Stimulatory Factor (CstF) complex > component ESP1 (1)
